Pathway: Teichoic acid biosynthesis - Amylolactobacillus amylophilus
KEGG pathway lah00552
Organism: Amylolactobacillus amylophilus (Prokaryotes > Bacteria > Bacilli > Amylolactobacillus)
Derived from the reference map by orthology, which does not show that the pathway is active here.
Class: Metabolism > Glycan biosynthesis and metabolism

Teichoic acids (TAs) are a class of cell surface glycopolymers found in the cell wall of Gram-positive bacteria. They are anionic polymers consisting of glycerol phosphate (GroP) or ribitol phosphate (RboP) repeat units linked by phosphodiester bonds. There are two types of teichoic acids: wall teichoic acid (WTA), which is attached to peptidoglycan by a disaccharide linkage unit, and lipoteichoic acid (LTA), which is attached to the plasma membrane by the Glc-DAG anchor. The repat units of both WTA and LTA may further be modified by glycosyl residues and/or D-alanine esters, generating structural variations.

Reactions:
CDP-choline + (FucNAc4N)1 (GalNAc)2 (Glc)1 (Rib-ol)1 (P)1 (PP-Und)1 => (Cho)1 (FucNAc4N)1 (GalNAc)2 (Glc)1 (Rib-ol)1 (P)2 (PP-Und)1. CDP-choline + G13199 <=> CMP + G13200 (R12821, EC 2.7.8.-). Catalysed by lipopolysaccharide cholinephosphotransferase: LA20533_07120.
di-trans,poly-cis-Undecaprenyl diphosphate => di-trans,poly-cis-Undecaprenyl phosphate. di-trans,poly-cis-Undecaprenyl diphosphate + H2O <=> di-trans,poly-cis-Undecaprenyl phosphate + Orthophosphate (R05627, EC 3.6.1.27). Catalysed by undecaprenyl-diphosphatase: LA20533_06530; undecaprenyl-diphosphatase: LA20533_01200.
UDP-N-acetyl-D-glucosamine + di-trans,poly-cis-Undecaprenyl phosphate => N-Acetyl-alpha-D-glucosaminyl-diphospho-ditrans,octacis-undecaprenol. UDP-N-acetyl-D-glucosamine + di-trans,poly-cis-Undecaprenyl phosphate <=> N-Acetyl-alpha-D-glucosaminyl-diphospho-ditrans,octacis-undecaprenol + UMP (R12859, EC 2.7.8.33). Catalysed by UDP-GlcNAc:undecaprenyl-phosphate/decaprenyl-phosphate GlcNAc-1-phosphate transferase: LA20533_06600.
N-Acetyl-alpha-D-glucosaminyl-diphospho-ditrans,octacis-undecaprenol + UDP-N-acetyl-D-mannosamine => N-Acetyl-beta-D-mannosaminyl-(1->4)-N-acetyl-alpha-D-glucosaminyl-diphospho-ditrans,octacis-undecaprenol. UDP-N-acetyl-D-mannosamine + N-Acetyl-alpha-D-glucosaminyl-diphospho-ditrans,octacis-undecaprenol <=> N-Acetyl-beta-D-mannosaminyl-(1->4)-N-acetyl-alpha-D-glucosaminyl-diphospho-ditrans,octacis-undecaprenol + UDP (R06129, EC 2.4.1.187). Catalysed by N-acetylglucosaminyldiphosphoundecaprenol N-acetyl-beta-D-mannosaminyltransferase: LA20533_06095.
Phosphatidylglycerol + Glc2-DAG => GroP-Glc2DAG. Phosphatidylglycerol + Glc2-DAG <=> 1,2-Diacyl-sn-glycerol + GroP-Glc2DAG (R12900, EC 2.7.8.20). Catalysed by lipoteichoic acid synthase: LA20533_01330, LA20533_07060.
Phosphatidylglycerol + GroP-Glc2DAG => Polyglycerolphosphate lipoteichoic acid. n Phosphatidylglycerol + GroP-Glc2DAG <=> n 1,2-Diacyl-sn-glycerol + Polyglycerolphosphate lipoteichoic acid (R12901). Catalysed by lipoteichoic acid synthase: LA20533_01330, LA20533_07060.
UDP-D-glucose + 1,2-Diacyl-sn-glycerol => alpha-Glc-DAG. UDP-D-glucose + 1,2-Diacyl-sn-glycerol <=> UDP + alpha-Glc-DAG (R12902, EC 2.4.1.337). Catalysed by 1,2-diacylglycerol 3-alpha-glucosyltransferase: LA20533_01345.
UDP-D-galactose + alpha-Glc-DAG => GalGlc-DAG. UDP-D-galactose + alpha-Glc-DAG <=> UDP + GalGlc-DAG (R12903, EC 2.4.1.-). Catalysed by 1,2-diacylglycerol-3-alpha-glucose alpha-1,2-galactosyltransferase: LA20533_01340.
Phosphatidylglycerol + GroP-Gal-Glc-DAG => Polyglycerolphosphate lipoteichoic acid. n Phosphatidylglycerol + GroP-Gal-Glc-DAG <=> n 1,2-Diacyl-sn-glycerol + Polyglycerolphosphate lipoteichoic acid (R12813). Catalysed by lipoteichoic acid synthase: LA20533_01330, LA20533_07060.

Other genes on the map:
LA20533_05090: LytR family transcriptional regulator [K01005; EC 2.7.8.-]
LA20533_07085: hypothetical protein [K01005; EC 2.7.8.-]
LA20533_02960: LytR family transcriptional regulator [K01005; EC 2.7.8.-]
